Polypeptide chain elongation in Porphyromonas crevioricanis

Class: Protein biosynthesis. Proteins placed by automatic annotation (unreviewed entries).

Other members. Genes: efp (NCTC12858_00075, A0A0A2FIW9)
